Pathway: Valine, leucine and isoleucine biosynthesis - Halobacillus litoralis
KEGG pathway hli00290
Organism: Halobacillus litoralis (Prokaryotes > Bacteria > Bacilli > Halobacillus)
Projected from a reference pathway through KEGG orthologs, so not all of it need apply to this organism.
Class: Metabolism > Amino acid metabolism

## Valine/isoleucine biosynthesis, pyruvate => valine / 2-oxobutanoate => isoleucine (module M00019, complete in this genome)
Step 1: Pyruvate => (S)-2-Acetolactate. (S)-2-Acetolactate + CO2 <=> 2 Pyruvate (R00226, EC 2.2.1.6). Catalysed by acetolactate synthase I/II/III large subunit: ilvB (HLI_04620), HLI_08090, HLI_10285, HLI_20175; acetolactate synthase I/III small subunit: ilvN (HLI_04615).
Step 2: (S)-2-Acetolactate <=> 3-Hydroxy-3-methyl-2-oxobutanoic acid (R05071, EC 1.1.1.86). Catalysed by ketol-acid reductoisomerase: HLI_04610.
Step 3: 3-Hydroxy-3-methyl-2-oxobutanoic acid <=> (R)-2,3-Dihydroxy-3-methylbutanoate. (R)-2,3-Dihydroxy-3-methylbutanoate + NADP+ <=> 3-Hydroxy-3-methyl-2-oxobutanoic acid + NADPH + H+ (R04440, EC 1.1.1.86). Catalysed by ketol-acid reductoisomerase: HLI_04610.
* Alternative to steps 2-3: (S)-2-Acetolactate => (R)-2,3-Dihydroxy-3-methylbutanoate. (R)-2,3-Dihydroxy-3-methylbutanoate + NADP+ <=> (S)-2-Acetolactate + NADPH + H+ (R04439, EC 1.1.1.86). Catalysed by ketol-acid reductoisomerase: HLI_04610.
Step 4: (R)-2,3-Dihydroxy-3-methylbutanoate => 3-Methyl-2-oxobutanoic acid. (R)-2,3-Dihydroxy-3-methylbutanoate <=> 3-Methyl-2-oxobutanoic acid + H2O (R04441, EC 4.2.1.9). Catalysed by dihydroxy-acid dehydratase: ilvD (HLI_17015).
Step 5: 3-Methyl-2-oxobutanoic acid => L-Valine. L-Valine + 2-Oxoglutarate <=> 3-Methyl-2-oxobutanoic acid + L-Glutamate (R01214, EC 2.6.1.42). Catalysed by branched-chain amino acid aminotransferase: HLI_02535, HLI_04625, HLI_12815.
Step 6: New starting compound: 2-Oxobutanoate => (S)-2-Aceto-2-hydroxybutanoate. Pyruvate + 2-Oxobutanoate <=> (S)-2-Aceto-2-hydroxybutanoate + CO2 (R08648, EC 2.2.1.6). Catalysed by acetolactate synthase I/II/III large subunit: ilvB, HLI_08090, HLI_10285, HLI_20175; acetolactate synthase I/III small subunit: ilvN.
Step 7: (S)-2-Aceto-2-hydroxybutanoate <=> (R)-3-Hydroxy-3-methyl-2-oxopentanoate (R05069, EC 1.1.1.86). Catalysed by ketol-acid reductoisomerase: HLI_04610.
Step 8: (R)-3-Hydroxy-3-methyl-2-oxopentanoate <=> (R)-2,3-Dihydroxy-3-methylpentanoate. (R)-2,3-Dihydroxy-3-methylpentanoate + NADP+ <=> (R)-3-Hydroxy-3-methyl-2-oxopentanoate + NADPH + H+ (R05068, EC 1.1.1.86). Catalysed by ketol-acid reductoisomerase: HLI_04610.
Step 9: (R)-2,3-Dihydroxy-3-methylpentanoate => (S)-3-Methyl-2-oxopentanoic acid. (R)-2,3-Dihydroxy-3-methylpentanoate <=> (S)-3-Methyl-2-oxopentanoic acid + H2O (R05070, EC 4.2.1.9). Catalysed by dihydroxy-acid dehydratase: ilvD.
Step 10: (S)-3-Methyl-2-oxopentanoic acid => L-Isoleucine. L-Isoleucine + 2-Oxoglutarate <=> (S)-3-Methyl-2-oxopentanoic acid + L-Glutamate (R02199, EC 2.6.1.42). Catalysed by branched-chain amino acid aminotransferase: HLI_02535, HLI_04625, HLI_12815.

## Leucine biosynthesis, 2-oxoisovalerate => 2-oxoisocaproate (module M00432, complete in this genome)
Step 1: 3-Methyl-2-oxobutanoic acid + Acetyl-CoA => alpha-Isopropylmalate. alpha-Isopropylmalate + CoA <=> Acetyl-CoA + 3-Methyl-2-oxobutanoic acid + H2O (R01213, EC 2.3.3.13). Catalysed by 2-isopropylmalate synthase: HLI_04605.
Step 2: alpha-Isopropylmalate <=> (2R,3S)-3-Isopropylmalate. alpha-Isopropylmalate <=> 2-Isopropylmaleate + H2O (R03968, EC 4.2.1.33). Catalysed by 3-isopropylmalate/(R)-2-methylmalate dehydratase large subunit: leuC (HLI_04595); 3-isopropylmalate/(R)-2-methylmalate dehydratase small subunit: leuD (HLI_04590). Then: (2R,3S)-3-Isopropylmalate <=> 2-Isopropylmaleate + H2O (R04001, EC 4.2.1.33). Catalysed by 3-isopropylmalate/(R)-2-methylmalate dehydratase large subunit: leuC; 3-isopropylmalate/(R)-2-methylmalate dehydratase small subunit: leuD.
Step 3: (2R,3S)-3-Isopropylmalate => 4-Methyl-2-oxopentanoate. (2R,3S)-3-Isopropylmalate + NAD+ <=> (2S)-2-Isopropyl-3-oxosuccinate + NADH + H+ (R04426, EC 1.1.1.85). Catalysed by 3-isopropylmalate dehydrogenase: leuB (HLI_04600). Then: 4-Methyl-2-oxopentanoate + CO2 <=> (2S)-2-Isopropyl-3-oxosuccinate (R01652). Non-enzymatic.

## Isoleucine biosynthesis, pyruvate => 2-oxobutanoate (module M00535, partly present)
Step 1: Pyruvate => (R)-2-Methylmalate. Reaction R07399. No gene is listed for this step.
Step 2: (R)-2-Methylmalate => 2-Methylmaleate. (R)-2-Methylmalate <=> 2-Methylmaleate + H2O (R03896, EC 4.2.1.35). Catalysed by 3-isopropylmalate/(R)-2-methylmalate dehydratase large subunit: leuC; 3-isopropylmalate/(R)-2-methylmalate dehydratase small subunit: leuD.
Step 3: 2-Methylmaleate => D-erythro-3-Methylmalate. 2-Methylmaleate + H2O <=> D-erythro-3-Methylmalate (R03898, EC 4.2.1.35). Catalysed by 3-isopropylmalate/(R)-2-methylmalate dehydratase large subunit: leuC; 3-isopropylmalate/(R)-2-methylmalate dehydratase small subunit: leuD.
Step 4: D-erythro-3-Methylmalate => 2-Oxobutanoate. 2-Oxobutanoate + CO2 + NADH + H+ <=> D-erythro-3-Methylmalate + NAD+ (R00994, EC 1.1.1.85). Catalysed by 3-isopropylmalate dehydrogenase: leuB.

## Further reactions
* L-Threonine => 2-Oxobutanoate. L-Threonine <=> 2-Oxobutanoate + Ammonia (R00996, EC 4.3.1.19). Catalysed by threonine dehydratase: ilvA (HLI_04585), HLI_13290.
* 3-Methyl-2-oxobutanoic acid => L-Valine. L-Valine + H2O + NAD+ <=> 3-Methyl-2-oxobutanoic acid + Ammonia + NADH + H+ (R01434, EC 1.4.1.9). Catalysed by leucine dehydrogenase: HLI_19555.
* (S)-3-Methyl-2-oxopentanoic acid => L-Isoleucine. L-Isoleucine + NAD+ + H2O <=> (S)-3-Methyl-2-oxopentanoic acid + Ammonia + NADH + H+ (R02196, EC 1.4.1.9). Catalysed by leucine dehydrogenase: HLI_19555.
* L-Leucine <=> 4-Methyl-2-oxopentanoate. L-Leucine + H2O + NAD+ <=> 4-Methyl-2-oxopentanoate + Ammonia + NADH + H+ (R01088, EC 1.4.1.9). Catalysed by leucine dehydrogenase: HLI_19555.
* L-Leucine <=> 4-Methyl-2-oxopentanoate. L-Leucine + 2-Oxoglutarate <=> 4-Methyl-2-oxopentanoate + L-Glutamate (R01090, EC 2.6.1.42). Catalysed by branched-chain amino acid aminotransferase: HLI_02535, HLI_04625, HLI_12815.

## Modules complete in this genome
* Valine/isoleucine biosynthesis, pyruvate => valine / 2-oxobutanoate => isoleucine (M00019)
* Isoleucine biosynthesis, threonine => 2-oxobutanoate => isoleucine (M00570)
* Leucine biosynthesis, 2-oxoisovalerate => 2-oxoisocaproate (M00432)
